A KEGG organism pathway
Organism: Bacillus haikouensis (Prokaryotes > Bacteria > Bacilli > Bacillus)
Derived from the reference map by orthology, which does not show that the pathway is active here.

[Reaction sequence 1]
(1) beta-D-Glucose 6-phosphate => D-Glucono-1,5-lactone 6-phosphate. beta-D-Glucose 6-phosphate + NADP+ <=> D-Glucono-1,5-lactone 6-phosphate + NADPH + H+ (R02736, EC 1.1.1.363, 1.1.1.49). Catalysed by glucose-6-phosphate 1-dehydrogenase: KJK41_14805. Alternatively: beta-D-Glucose 6-phosphate + NAD+ <=> D-Glucono-1,5-lactone 6-phosphate + NADH + H+ (R10907, EC 1.1.1.363). Catalysed by glucose-6-phosphate 1-dehydrogenase: KJK41_14805.
(2) D-Glucono-1,5-lactone 6-phosphate => 6-Phospho-D-gluconate. D-Glucono-1,5-lactone 6-phosphate + H2O <=> 6-Phospho-D-gluconate (R02035, EC 3.1.1.31). Catalysed by 6-phosphogluconolactonase: KJK41_03475.
(3) 6-Phospho-D-gluconate => D-Ribulose 5-phosphate. 6-Phospho-D-gluconate + NADP+ <=> D-Ribulose 5-phosphate + CO2 + NADPH + H+ (R01528, EC 1.1.1.44). Catalysed by 6-phosphogluconate dehydrogenase: gndA (KJK41_14810), gndA (KJK41_07905). Alternatively: 6-Phospho-D-gluconate + NAD+ <=> D-Ribulose 5-phosphate + CO2 + NADH + H+ (R10221, EC 1.1.1.343). Catalysed by 6-phosphogluconate dehydrogenase: gndA.
(4) D-Ribulose 5-phosphate <=> D-Xylulose 5-phosphate (R01529, EC 5.1.3.1). Catalysed by ribulose-phosphate 3-epimerase: KJK41_09000.
(5) From the product of step 3: D-Ribulose 5-phosphate <=> D-Ribose 5-phosphate. D-Ribose 5-phosphate <=> D-Ribulose 5-phosphate (R01056, EC 5.3.1.6). Catalysed by ribose 5-phosphate isomerase B: rpiB (KJK41_20855).
(6) D-Ribose 5-phosphate + D-Xylulose 5-phosphate <=> Sedoheptulose 7-phosphate + D-Glyceraldehyde 3-phosphate. Sedoheptulose 7-phosphate + D-Glyceraldehyde 3-phosphate <=> D-Ribose 5-phosphate + D-Xylulose 5-phosphate (R01641, EC 2.2.1.1). Catalysed by transketolase: tkt (KJK41_09950).
(7) Sedoheptulose 7-phosphate + D-Glyceraldehyde 3-phosphate <=> D-Erythrose 4-phosphate + D-Fructose 6-phosphate (R08575, EC 2.2.1.2). Catalysed by transaldolase: fsa (KJK41_20930).
(8) D-Erythrose 4-phosphate + D-Xylulose 5-phosphate <=> D-Fructose 6-phosphate + D-Glyceraldehyde 3-phosphate. D-Fructose 6-phosphate + D-Glyceraldehyde 3-phosphate <=> D-Erythrose 4-phosphate + D-Xylulose 5-phosphate (R01067, EC 2.2.1.1). Catalysed by transketolase: tkt.
(9) D-Fructose 6-phosphate <=> alpha-D-Glucose 6-phosphate. alpha-D-Glucose 6-phosphate <=> D-Fructose 6-phosphate (R13199, EC 5.3.1.9). Catalysed by glucose-6-phosphate isomerase: KJK41_17765.
(10) alpha-D-Glucose 6-phosphate <=> beta-D-Glucose 6-phosphate (R02739, EC 5.3.1.9). Catalysed by glucose-6-phosphate isomerase: KJK41_17765.

[Reaction sequence 2]
(1) D-Ribulose 5-phosphate + Formaldehyde <=> D-arabino-Hex-3-ulose 6-phosphate (R05338, EC 4.1.2.43). Catalysed by 3-hexulose-6-phosphate synthase: KJK41_04665.
(2) D-arabino-Hex-3-ulose 6-phosphate <=> D-Fructose 6-phosphate (R05339, EC 5.3.1.27). Catalysed by 6-phospho-3-hexuloisomerase: hxlB (KJK41_04670).
(3) D-Fructose 6-phosphate => D-Fructose 1,6-bisphosphate. ATP + D-Fructose 6-phosphate <=> ADP + D-Fructose 1,6-bisphosphate (R00756, EC 2.7.1.11). Catalysed by 6-phosphofructokinase 1: pfkA (KJK41_16775).
(4) D-Fructose 1,6-bisphosphate <=> D-Glyceraldehyde 3-phosphate. D-Fructose 1,6-bisphosphate <=> Glycerone phosphate + D-Glyceraldehyde 3-phosphate (R01068, EC 4.1.2.13). Catalysed by fructose-bisphosphate aldolase, class I: KJK41_03865; fructose-bisphosphate aldolase, class II: KJK41_20935.

[Further reactions]
- 2-Dehydro-3-deoxy-6-phospho-D-gluconate <=> D-Glyceraldehyde 3-phosphate + Pyruvate (R05605, EC 4.1.2.14). Catalysed by 2-dehydro-3-deoxyphosphogluconate aldolase / (4S)-4-hydroxy-2-oxoglutarate aldolase: KJK41_04675.
- D-Ribose 5-phosphate <=> 5-Phospho-alpha-D-ribose 1-diphosphate. ATP + D-Ribose 5-phosphate <=> AMP + 5-Phospho-alpha-D-ribose 1-diphosphate (R01049, EC 2.7.6.1). Catalysed by ribose-phosphate pyrophosphokinase: KJK41_00330.
- 2-Dehydro-3-deoxy-D-gluconate => 2-Dehydro-3-deoxy-6-phospho-D-gluconate. ATP + 2-Dehydro-3-deoxy-D-gluconate <=> ADP + 2-Dehydro-3-deoxy-6-phospho-D-gluconate (R01541, EC 2.7.1.45). Catalysed by 2-dehydro-3-deoxygluconokinase: KJK41_04660.
- D-Fructose 1,6-bisphosphate => D-Fructose 6-phosphate. D-Fructose 1,6-bisphosphate + H2O <=> D-Fructose 6-phosphate + Orthophosphate (R00762, EC 3.1.3.11). Catalysed by fructose-1,6-bisphosphatase II: glpX (KJK41_20920).
- alpha-D-Glucose 6-phosphate <=> beta-D-Fructose 6-phosphate (R02740, EC 5.3.1.9). Catalysed by glucose-6-phosphate isomerase: KJK41_17765.
- D-Gluconic acid => 6-Phospho-D-gluconate. ATP + D-Gluconic acid <=> ADP + 6-Phospho-D-gluconate (R01737, EC 2.7.1.12). Catalysed by gluconokinase: gntK (KJK41_02480).
- D-Ribose <=> D-Ribose 5-phosphate. ATP + D-Ribose <=> ADP + D-Ribose 5-phosphate (R01051, EC 2.7.1.15). Catalysed by ribokinase: rbsK (KJK41_11895).
- alpha-D-Ribose 1-phosphate <=> D-Ribose 5-phosphate (R01057, EC 5.4.2.2, 5.4.2.7). Catalysed by phosphoglucomutase: KJK41_06765; phosphopentomutase: deoB (KJK41_14655).
- beta-D-Glucose <=> D-Glucono-1,5-lactone. beta-D-Glucose + NAD+ <=> D-Glucono-1,5-lactone + NADH + H+ (R01520, EC 1.1.1.47). Catalysed by glucose 1-dehydrogenase: KJK41_14755.
- beta-D-Glucose <=> D-Glucono-1,5-lactone. beta-D-Glucose + NADP+ <=> D-Glucono-1,5-lactone + NADPH + H+ (R01521, EC 1.1.1.47). Catalysed by glucose 1-dehydrogenase: KJK41_14755.
- 2-Deoxy-D-ribose 1-phosphate <=> 2-Deoxy-D-ribose 5-phosphate (R02749, EC 5.4.2.7). Catalysed by phosphopentomutase: deoB.
- 2-Deoxy-D-ribose 5-phosphate <=> D-Glyceraldehyde 3-phosphate. 2-Deoxy-D-ribose 5-phosphate <=> D-Glyceraldehyde 3-phosphate + Acetaldehyde (R01066, EC 4.1.2.4). Catalysed by deoxyribose-phosphate aldolase: deoC (KJK41_15600).
- Deoxyribose <=> 2-Deoxy-D-ribose 5-phosphate. 2-Deoxy-D-ribose 5-phosphate + ADP <=> Deoxyribose + ATP (R02750, EC 2.7.1.15). Catalysed by ribokinase: rbsK.

[Compounds on the reference map, across all species]
Pyruvate; D-Glucose; D-Fructose 6-phosphate; D-Ribose 5-phosphate; D-Glyceraldehyde 3-phosphate; 5-Phospho-alpha-D-ribose 1-diphosphate; D-Ribose; 3-Phospho-D-glycerate; D-Glucono-1,5-lactone; D-Ribulose 5-phosphate; 2-Dehydro-3-deoxy-D-gluconate; beta-D-Glucose; D-Xylulose 5-phosphate; D-Gluconic acid; D-Glycerate; D-Erythrose 4-phosphate; 6-Phospho-D-gluconate; D-Fructose 1,6-bisphosphate; D-Glyceraldehyde; alpha-D-Ribose 1-phosphate; 2-Phospho-D-glycerate; alpha-D-Glucose 6-phosphate; 2-Deoxy-D-ribose 1-phosphate; 2-Deoxy-D-ribose 5-phosphate; D-Ribose 1,5-bisphosphate; beta-D-Glucose 6-phosphate; D-Ribulose 1,5-bisphosphate; 6-Phospho-2-dehydro-D-gluconate; D-Glucono-1,5-lactone 6-phosphate; Deoxyribose; Sedoheptulose; 2-Amino-2-deoxy-D-gluconate; 2-Dehydro-3-deoxy-6-phospho-D-gluconate; Sedoheptulose 7-phosphate; D-arabino-Hex-3-ulose 6-phosphate; 2-Keto-D-gluconic acid; D-Glucosaminate-6-phosphate

The pathway described above: Pentose phosphate pathway - Bacillus haikouensis
KEGG pathway bhai00030
Class: Metabolism > Carbohydrate metabolism

The pentose phosphate pathway is a process of glucose turnover that produces NADPH as reducing equivalents and pentoses as essential parts of nucleotides. There are two different phases in the pathway. One is irreversible oxidative phase in which glucose-6P is converted to ribulose-5P by oxidative decarboxylation, and NADPH is generated. The other is reversible non-oxidative phase in which phosphorylated sugars are interconverted to generate xylulose-5P, ribulose-5P, and ribose-5P. Phosphoribosyl pyrophosphate (PRPP) formed from ribose-5P is an activated compound used in the biosynthesis of histidine and purine/pyrimidine nucleotides. This pathway map also shows the Entner-Doudoroff pathway where 6-P-gluconate is dehydrated and then cleaved into pyruvate and glyceraldehyde-3P.

[Modules complete in this genome]
- Formaldehyde assimilation, ribulose monophosphate pathway (M00345)
- Pentose phosphate pathway (Pentose phosphate cycle) (M00004)
- PRPP biosynthesis, ribose-5P => PRPP (M00005)
- Pentose phosphate pathway, oxidative phase, glucose-6P => ribulose-5P (M00006)
- Pentose phosphate pathway, non-oxidative phase, fructose-6P => ribose-5P (M00007)

[Related pathways]
- Glycolysis / Gluconeogenesis; Pentose and glucuronate interconversions; Galactose metabolism; Purine metabolism; Pyrimidine metabolism; Histidine metabolism; Glyoxylate and dicarboxylate metabolism; Vitamin B6 metabolism
